Carbohydrates and related molecules in Paraburkholderia sacchari LMG 19450
Subsystem of EMBL GEMs Paraburkholderia sacchari LMG 19450, a genome-scale metabolic model of Paraburkholderia sacchari LMG 19450. It holds 9 reactions and 6 genes.
The model file names no subsystems; reactions are grouped by the subsystem or pathway that their identifiers have in BiGG, VMH, KEGG or MetaCyc, so a group may be only a fragment of its pathway.

1. Aldehyde dehydrogenase  propanal  NAD (ALDD3)
   H2O + NAD+ + Propanal -> 2 H+ + NADH + Propionate (n-C3:0)  (cytosol)
   Genes: WP_035529216.1

2. Aldehyde dehydrogenase  aminoacetaldehyde  NAD (ALDD31_1)
   H2O + NAD+ + Aminoacetaldehyde -> Glycine + H+ + NADH  (cytosol)
   Genes: WP_035529216.1

3. Aldehyde dehydrogenase  hexanal  NAD (ALDD6), EC 1.2.1.3, 1.2.1.36, 1.2.1.48
   H2O + NAD+ + Hexanal -> 2 H+ + Hexanoate (n-C6:0) + NADH  (cytosol)
   Genes: WP_035529216.1

4. FORAMD, EC 3.5.1.49
   H2O + Formamide -> Formate + Ammonium  (cytosol)
   Genes: WP_035522411.1

5. Galactarate dehydratase (GALCTD_1), EC 4.2.1.42
   D Galactarate -> H2O + 5 Dehydro 4 deoxy D glucarate  (cytosol)
   Genes: WP_035529777.1

6. 5 dehydro 4 deoxyglucarate aldolase (GLCRAL_1), EC 4.1.2.20
   5 Dehydro 4 deoxy D glucarate -> Pyruvate + 2 Hydroxy 3 oxopropanoate  (cytosol)

7. 2 hydroxy 3 oxopropionate reductase  NAD (HOXPRx), EC 1.1.1, 1.1.1.60
   (R)-Glycerate + NAD+ <-> H+ + NADH + 2 Hydroxy 3 oxopropanoate  (cytosol)
   Genes: WP_052147966.1

8. Glucarate dehydratase (GLCRD_1), EC 4.2.1.40
   D-Glucarate -> H2O + 5 Dehydro 4 deoxy D glucarate  (cytosol)
   Genes: WP_035529007.1

9. Tartrate decarboxylase (TARTDC), EC 4.1.1.73
   H+ + L-tartrate -> CO2 + (R)-Glycerate  (cytosol)
   Genes: WP_035528589.1

Genes: WP_035529216.1, WP_035522411.1, WP_035529777.1, WP_035529007.1, WP_052147966.1, WP_035528589.1